Geobacter sulfurreducens KN400
==============================

Carbohydrate-active enzymes of this genome, by CAZy family (locus or protein name [GenBank protein]).
Taxonomy ID: 663917
Lineage: cellular organisms; Bacteria; Pseudomonadati; Thermodesulfobacteriota; Desulfuromonadia; Geobacterales; Geobacteraceae; Geobacter; Geobacter sulfurreducens
Glycoside Hydrolases (GH) in 12 proteins; GlycosylTransferases (GT) in 60 proteins; Carbohydrate Esterases (CE) in 1 proteins; Carbohydrate-Binding Modules (CBM) in 3 proteins

GH13
  KN400_2575 [ADI85387.1]
  KN400_2304 [ADI85116.1]
  KN400_2303 [ADI85115.1]
  KN400_0579 [ADI83442.1]
GH23
  KN400_1848 [ADI84660.1]
  KN400_0992 [ADI83853.1]
  KN400_0270 [ADI83133.1]
  KN400_1511 [ADI84323.1]
GH57
  KN400_3185 [ADI85997.1]
  KN400_2302 [ADI85114.1]
GH77
  KN400_1159 [ADI84020.1]
GT2
  KN400_2000 [ADI84812.1]
  KN400_2499 [ADI85311.1]
  KN400_2200 [ADI85012.1]
  KN400_0601 [ADI83464.1]
  KN400_0219 [ADI83082.1]
  KN400_1984 [ADI84796.1]
  KN400_1481 [ADI84293.1]
  KN400_1529 [ADI84341.1]
  KN400_1535 [ADI84347.1]
  KN400_1812 [ADI84624.1]
  KN400_3404 [ADI86214.1]
  KN400_0609 [ADI83472.1]
  KN400_0611 [ADI83474.1]
  KN400_1985 [ADI84797.1]
  KN400_2110 [ADI84922.1]
  KN400_3426 [ADN78322.1]
  KN400_2455 [ADI85267.2]
  KN400_3444 [ADN78341.1]
  KN400_3463 [ADN78359.1]
  KN400_3467 [ADN78363.1]
  KN400_3443 [ADN78340.1]
GT2+GT2+GT4+GT2+GT4+GT2
  KN400_2963 [ADI85775.2]
GT4
  KN400_1999 [ADI84811.1]
  KN400_0602 [ADI83465.1]
  KN400_0612 [ADI83475.1]
  KN400_1536 [ADI84348.1]
  KN400_1872 [ADI84684.1]
  KN400_1982 [ADI84794.1]
  KN400_2411 [ADI85223.1]
  KN400_0971 [ADI83832.1]
  KN400_1873 (probable fragment) [ADI84685.1]
  KN400_2196 [ADI85008.1]
  KN400_2199 [ADI85011.1]
GT5
  KN400_1003 [ADI83864.1]
  KN400_3187 [ADI85999.1]
GT9
  KN400_2202 [ADI85014.1]
  KN400_1533 [ADI84345.1]
  KN400_1538 [ADI84350.1]
  KN400_2188 [ADI85000.1]
  KN400_2965 [ADI85777.1]
  KN400_2198 [ADI85010.1]
GT19
  KN400_2207 [ADI85019.1]
GT20
  KN400_2283 [ADI85095.1]
GT21
  KN400_0673 [ADI83536.1]
GT28
  KN400_3008 [ADI85820.1]
GT30
  KN400_2205 [ADI85017.1]
GT35
  KN400_0339 [ADI83202.1]
  KN400_2088 [ADI84900.1]
GT41
  KN400_2538 [ADI85350.2]
GT51
  KN400_3070 [ADI85882.1]
  KN400_1584 [ADI84396.1]
  KN400_0091 [ADI82954.1]
GT83
  KN400_2501 [ADI85313.1]
GT117
  KN400_1516 [ADI84328.1]
GT119
  KN400_2100 (RodA) [ADI84912.1]
  KN400_3009 (FtsW) [ADI85821.1]
GT121
  KN400_1980 [ADI84792.1]
GTnc
  KN400_0599 [ADI83462.1]
  KN400_2197 [ADI85009.1]
CE11
  KN400_0710 [ADI83573.1]
CBM48+GH13
  KN400_2301 [ADI85113.1]
CBM50
  KN400_1491 [ADI84303.1]
  KN400_2497 [ADI85309.2]